UMP biosynthesis via de novo pathway in Sipha flava

Class: Pyrimidine metabolism. Proteins placed by automatic annotation (unreviewed entries).

Sub-pathway: (S)-dihydroorotate from bicarbonate
Step 2 of 3: aspartate carbamoyltransferase (EC 2.1.3.2); carbamoyl-phosphate synthase (glutamine-hydrolyzing) (EC 6.3.5.5); dihydroorotase (EC 3.5.2.3); carbamoyl-phosphate synthase (ammonia) (EC 6.3.4.16); glutaminase (EC 3.5.1.2). Genes: LOC112687726 (A0A2S2QN29)
  carbamoyl phosphate + L-aspartate = N-carbamoyl-L-aspartate + phosphate + H(+) [RHEA:20013]
  hydrogencarbonate + L-glutamine + 2 ATP + H2O = carbamoyl phosphate + L-glutamate + 2 ADP + phosphate + 2 H(+) [RHEA:18633]
  (S)-dihydroorotate + H2O = N-carbamoyl-L-aspartate + H(+) [RHEA:24296]
  hydrogencarbonate + NH4(+) + 2 ATP = carbamoyl phosphate + 2 ADP + phosphate + 2 H(+) [RHEA:18029]
  L-glutamine + H2O = L-glutamate + NH4(+) [RHEA:15889]

Sub-pathway: orotate from (S)-dihydroorotate (quinone route)
Step 1 of 1: dihydroorotate dehydrogenase (quinone) (EC 1.3.5.2). Genes: LOC112680322 (A0A2S2Q9D8)
  (S)-dihydroorotate + a quinone = orotate + a quinol [RHEA:30187]

Not placed at a step:
Other members. Genes: LOC112683010 (A0A2S2R4Z1), LOC112686565 (A0A8B8FUQ8)
